One subsystem of EMBL GEMs Dichelobacter nodosus VCS1703A, a genome-scale metabolic model of Dichelobacter nodosus VCS1703A: 8 reactions and 9 genes.
The model file names no subsystems; reactions are grouped by the subsystem or pathway that their identifiers have in BiGG, VMH, KEGG or MetaCyc, so a group may be only a fragment of its pathway.

1. Aspartate-semialdehyde dehydrogenase, EC 1.2.1.11
   L-Aspartate 4-semialdehyde + Nicotinamide adenine dinucleotide phosphate + Phosphate ⇌ 4-Phospho-L-aspartate + H+ + Nicotinamide adenine dinucleotide phosphate - reduced  (cytosol)
   Genes: asd

2. Aspartate kinase, EC 2.7.2.4
   L-Aspartate + ATP ⇌ 4-Phospho-L-aspartate + ADP  (cytosol)
   Genes: DNO_RS01380

3. L-allo-threonine dehydrogenase, EC 1.1.1.381
   L-Allo-threonine + Nicotinamide adenine dinucleotide phosphate ⇌ L-2-Amino-3-oxobutanoate + H+ + Nicotinamide adenine dinucleotide phosphate - reduced  (cytosol)
   Genes: DNO_RS02445 or DNO_RS04555

4. Dihydrodipicolinate synthase
   L-Aspartate 4-semialdehyde + Pyruvate → 2,3-Dihydrodipicolinate + H+ + 2 H2O  (cytosol)
   Genes: dapA

5. Dihydrodipicolinate reductase (NADPH), EC 1.3.1.26
   2,3-Dihydrodipicolinate + H+ + Nicotinamide adenine dinucleotide phosphate - reduced → Nicotinamide adenine dinucleotide phosphate + 2,3,4,5-Tetrahydrodipicolinate  (cytosol)
   Genes: dapB

6. Tetrahydrodipicolinate succinylase, EC 2.3.1.117
   H2O + Succinyl-CoA + 2,3,4,5-Tetrahydrodipicolinate → Coenzyme A + N-Succinyl-2-L-amino-6-oxoheptanedioate  (cytosol)
   Genes: dapD

7. Succinyl-diaminopimelate desuccinylase, EC 3.5.1.18
   H2O + N-Succinyl-LL-2,6-diaminoheptanedioate → LL-2,6-Diaminoheptanedioate + Succinate  (cytosol)
   Genes: DNO_RS03405

8. Diaminopimelate epimerase, EC 5.1.1.7
   LL-2,6-Diaminoheptanedioate ⇌ Meso-2,6-Diaminoheptanedioate  (cytosol)
   Genes: dapF

Genes: asd, DNO_RS01380, DNO_RS02445, DNO_RS04555, dapF, dapB, dapA, DNO_RS03405, dapD

Subsystem: Threonine and Lysine Metabolism